A KEGG organism pathway
Organism: Marmota marmota marmota (Alpine marmot) (Eukaryotes > Animals > Mammals > Rodents)
Projected from a reference pathway through KEGG orthologs, so not all of it need apply to this organism.

[Genes]
- Dntt (107149977): DNA nucleotidylexotransferase isoform X1 [K00977; EC 2.7.7.31]
- Cd38 (107139142): ADP-ribosyl cyclase/cyclic ADP-ribose hydrolase 1 [K01242; EC 3.2.2.6, 2.4.99.20]
- Mme (107143294): neprilysin [K01389; EC 3.4.24.11]
- Tnf (107143715): tumor necrosis factor [K03156]
- Cd55 (107140313): decay accelerating factor [K04006]
- Cd59 (107135740): CD59 antigen [K04008]
- 125618504: complement receptor type 1-like isoform X1 [K04011]
- Cr2 (107140594): complement receptor type 2 [K04012]
- Il1a (107154163): interleukin-1 alpha [K04383]
- Il1r1 (107158523): interleukin 1 receptor type I [K04386]
- Il1r2 (107158537): interleukin 1 receptor type II [K04387]
- Cd14 (107141725): monocyte differentiation antigen CD14 [K04391]
- Il1b (107154164): interleukin-1 beta [K04519]
- Il3 (107147998): interleukin-3 [K04736]
- Il6r (107156605): interleukin-6 receptor subunit alpha [K05055]
- Il11ra (107147831): interleukin 11 receptor alpha [K05056]
- Csf3r (107141944): granulocyte colony-stimulating factor receptor isoform X1 [K05061]
- 107160206: granulocyte-macrophage colony-stimulating factor receptor subunit alpha [K05066]
- 107160207: granulocyte-macrophage colony-stimulating factor receptor subunit alpha-like isoform X1 [K05066]
- Il5ra (107150173): interleukin-5 receptor subunit alpha [K05067]
- Il2ra (107150214): interleukin-2 receptor subunit alpha [K05068]
- Il4r (107146879): LOW QUALITY PROTEIN: interleukin-4 receptor subunit alpha [K05071]
- Il7r (107151121): LOW QUALITY PROTEIN: interleukin-7 receptor subunit alpha [K05072]
- Il9r (107146522): interleukin 9 receptor [K05073]
- Epor (107145210): erythropoietin receptor [K05079]
- Csf1r (107142656): macrophage colony-stimulating factor 1 receptor isoform X1 [K05090; EC 2.7.10.1]
- Kit (107139239): mast/stem cell growth factor receptor Kit isoform X8 [K05091; EC 2.7.10.1]
- Flt3 (107140769): receptor-type tyrosine-protein kinase FLT3 [K05092; EC 2.7.10.1]
- Il6 (107146026): interleukin-6 [K05405]
- Il11 (107158924): interleukin 11 [K05417]
- Csf3 (107150629): granulocyte colony-stimulating factor [K05423]
- Csf2 (107148177): granulocyte-macrophage colony-stimulating factor [K05427]
- Il5 (107148178): interleukin-5 [K05428]
- Il4 (107148001): interleukin-4 [K05430]
- Il7 (107142463): interleukin-7 isoform X2 [K05431]
- Epo (107146608): erythropoietin [K05437]
- Csf1 (107158610): macrophage colony-stimulating factor 1 [K05453]
- Flt3lg (107151249): fms-related tyrosine kinase 3 ligand isoform X3 [K05454]
- Kitlg (107139702): kit ligand isoform X1 [K05461]
- Cd44 (107135754): CD44 antigen [K06256]
- Cd36 (107144584): platelet glycoprotein 4 [K06259]
- Gp5 (107154307): platelet glycoprotein V [K06260]
- Gp1ba (107159418): platelet glycoprotein Ib alpha chain [K06261]
- Gp1bb (107154722): platelet glycoprotein Ib beta chain [K06262]
- Gp9 (107160091): platelet glycoprotein IX [K06263]
- 107134036: T-cell surface glycoprotein CD1 [K06448]
- 107134064: T-cell surface glycoprotein CD1 [K06448]
- 107156572: T-cell surface glycoprotein CD1 [K06448]
- 107156574: T-cell surface glycoprotein CD1 [K06448]
- 107156575: T-cell surface glycoprotein CD1 [K06448]
- 107156661: T-cell surface glycoprotein CD1 [K06448]
- 107160582: T-cell surface glycoprotein CD1 [K06448]
- 107160583: T-cell surface glycoprotein CD1 [K06448]
- 107160586: T-cell surface glycoprotein CD1 [K06448]
- 107160587: T-cell surface glycoprotein CD1 [K06448]
- 107160589: T-cell surface glycoprotein CD1 [K06448]
- 107160591: T-cell surface glycoprotein CD1 [K06448]
- 107160592: T-cell surface glycoprotein CD1 [K06448]
- 107160593: T-cell surface glycoprotein CD1 [K06448]
- 107160595: T-cell surface glycoprotein CD1 [K06448]
- 107160597: T-cell surface glycoprotein CD1 [K06448]
- 107160598: T-cell surface glycoprotein CD1 [K06448]
- 107160599: T-cell surface glycoprotein CD1 [K06448]
- 107160600: T-cell surface glycoprotein CD1 [K06448]
- 107160601: T-cell surface glycoprotein CD1 [K06448]
- 107160606: T-cell surface glycoprotein CD1 [K06448]
- Cd2 (107156194): T-cell surface glycoprotein CD2 [K06449]
- 107145809: T-cell surface glycoprotein CD3 delta chain [K06450]
- 107145811: T-cell surface glycoprotein CD3 epsilon chain [K06451]
- 107134962: T-cell surface glycoprotein CD3 gamma chain [K06452]
- Cd4 (107154945): T-cell surface glycoprotein CD4 isoform X1 [K06454]
- Cd5 (107135887): T-cell surface glycoprotein CD5 [K06455]
- Cd7 (107157666): T-cell surface glycoprotein CD7 [K06457]
- Cd8a (107159750): T-cell surface glycoprotein CD8 alpha chain [K06458]
- Cd8b (107159698): T-cell surface glycoprotein CD8 beta chain [K06459]
- Cd9 (107154975): CD9 antigen [K06460]
- Itgam (107146982): integrin alpha-M isoform X1 [K06461]
- Cd19 (107146889): B-lymphocyte antigen CD19 [K06465]
- Ms4a1 (107135873): B-lymphocyte antigen CD20 isoform X1 [K06466]
- Cd22 (107151752): CD22 antigen [K06467]
- Fcer2 (107157347): low affinity immunoglobulin epsilon Fc receptor [K06468]
- 125611175: signal transducer CD24-like [K06469]
- Cd34 (107140589): CD34 antigen [K06474]
- Cd37 (107151255): CD37 antigen [K06475]
- Itga2b (107150514): integrin alpha-IIb [K06476]
- Itga1 (107151901): integrin alpha 1 [K06480]
- Itga2 (107151937): integrin alpha-2 [K06481]
- Itga3 (107150463): integrin alpha-3 isoform X2 [K06482]
- 107138339: integrin alpha 4 [K06483]
- Itga5 (107148757): integrin alpha 5 [K06484]
- Itga6 (107136925): integrin alpha-6 isoform X1 [K06485]
- Itgb3 (107160530): integrin beta-3 [K06493]
- Fcgr1a (107156629): high affinity immunoglobulin gamma Fc receptor I isoform X1 [K06498]
- Tfrc (107143201): transferrin receptor protein 1 isoform X2 [K06503]
- Gypa (125619753): glycophorin A [K06575]
- 107143602: HLA class II histocompatibility antigen, DQ alpha 2 chain-like [K06752]
- 107143604: HLA class II histocompatibility antigen, DP beta 1 chain [K06752]
- 107143767: mamu class II histocompatibility antigen, DR alpha chain [K06752]
- 107143768: HLA class II histocompatibility antigen, DRB1 beta chain-like isoform X1 [K06752]
- 107143770: HLA class II histocompatibility antigen, DRB1 beta chain-like isoform X1 [K06752]
- 107143774: HLA class II histocompatibility antigen, DO beta chain-like isoform X1 [K06752]
- 107143780: HLA class II histocompatibility antigen, DM beta chain [K06752]
- 107143781: HLA class II histocompatibility antigen, DM alpha chain [K06752]
- 107143799: HLA class II histocompatibility antigen, DP alpha 1 chain isoform X1 [K06752]
- 107143800: HLA class II histocompatibility antigen, DO alpha chain isoform X1 [K06752]
- 107144062: HLA class II histocompatibility antigen, DQ beta 1 chain-like [K06752]
- Thpo (107154328): thrombopoietin [K06854]
- Anpep (107148428): aminopeptidase N [K11140; EC 3.4.11.2]

Name of this pathway: Hematopoietic cell lineage - Marmota marmota marmota (Alpine marmot)
KEGG pathway mmma04640
Class: Organismal Systems > Immune system
